Two-component system - Actinopolyspora erythraea
KEGG pathway aey02020
Organism: Actinopolyspora erythraea (Prokaryotes > Bacteria > Actinomycetota > Actinopolyspora)
Genes are placed on KEGG's reference pathway by orthology. The organism may not use every step.
Only part of this genome's gene assignments is listed here.
Class: Environmental Information Processing > Signal transduction

Two-component signal transduction systems enable bacteria to sense, respond, and adapt to changes in their environment or in their intracellular state. Each two-component system consists of a sensor protein-histidine kinase (HK) and a response regulator (RR). In the prototypical two-component pathway, the sensor HK phosphorylates its own conserved His residue in response to a signal(s) in the environment. Subsequently, the phosphoryl group of HK is transferred onto a specific Asp residue on the RR. The activated RR can then effect changes in cellular physiology, often by regulating gene expression. Two-component pathways thus often enable cells to sense and respond to stimuli by inducing changes in transcription.

[Interactions and regulation (reference wiring, genes placed by orthology)]
* CO is linked to CDG81_00670 [devS] (relation type not given).
* Nitric oxide is linked to CDG81_00670 [devS] (relation type not given).

[Genes]
* CDG81_02575: NAD-dependent malic enzyme [K00027; EC 1.1.1.38]
* CDG81_04460: NAD-dependent malic enzyme [K00027; EC 1.1.1.38]
* CDG81_00655: cytochrome ubiquinol oxidase subunit I [K00425; EC 7.1.1.7]
* cydB (CDG81_00660): cytochrome bd ubiquinol oxidase subunit II [K00426; EC 7.1.1.7]
* CDG81_04855: acetyl-CoA acetyltransferase [K00626; EC 2.3.1.9]
* CDG81_05350: acetyl-CoA C-acetyltransferase [K00626; EC 2.3.1.9]
* CDG81_16725: acetyl-CoA C-acyltransferase [K00626; EC 2.3.1.9]
* CDG81_18510: acetyl-CoA acetyltransferase [K00626; EC 2.3.1.9]
* CDG81_22875: acetyl-CoA acetyltransferase [K00626; EC 2.3.1.9]
* CDG81_19490: alkaline phosphatase [K01113; EC 3.1.3.1]
* CDG81_19495: alkaline phosphatase [K01113; EC 3.1.3.1]
* glnA (CDG81_06740): type I glutamate--ammonia ligase [K01915; EC 6.3.1.2]
* glnA (CDG81_16415): type I glutamate--ammonia ligase [K01915; EC 6.3.1.2]
* CDG81_14660: hydrogenase expression protein HypE [K06282; EC 1.12.99.6]
* uraH (CDG81_19590): 5-hydroxyisourate hydrolase [K07127; EC 3.5.2.17]
* CDG81_00670: sensor histidine kinase [K07682; EC 2.7.13.3]
* CDG81_05595: tripartite tricarboxylate transporter TctA [K07793]
* CDG81_01260: Crp/Fnr family transcriptional regulator [K10914]
* CDG81_17725: hypothetical protein [K20483; EC 3.13.2.4]
* CDG81_13590: hypothetical protein [K20484; EC 3.13.2.4]
* CDG81_17730: hypothetical protein [K20484; EC 3.13.2.4]
